L-proline degradation

Organism: Zea mays Oh43
Source: MaizeGDB_E2P2_Oh43 E2P2 pathway table (computationally predicted pathway/genome database)

Identifier: PROUT-PWY
Synonyms: L-proline utilization
Pathway class: L-proline Degradation
Evidence in the reference record: experimental

Summary (from the reference record of this pathway):
Like in other organisms, proline degradation in plants is catalyzed by sequential actions of two enzymes, proline dehydrogenase 1 and 1-pyrroline-5-carboxylate dehydrogenase. The cofactor of the former is unknown, whereas 1-pyrroline-5-carboxylate dehydrogenase uses both NAD+ and NADP+ as a cofactor, with a preference for NAD+. Both enzymes are localized in the mitochondria [PMID 12223682].

Steps:
1. an electron-transfer quinone + L-proline [in] => an electron-transfer quinol + H+ [in] + (S)-1-pyrroline-5-carboxylate [in] (EC 1.5.5.2; RXN-14903; location: inner membrane (sensu Gram-negative Bacteria))
   enzyme: proline dehydrogenase, encoded by Zm00039ab023310, Zm00039ab399690
2. H+ + H2O + (S)-1-pyrroline-5-carboxylate <=> L-glutamate 5-semialdehyde (SPONTPRO-RXN; spontaneous)
3. L-glutamate 5-semialdehyde + H2O + NAD+ => L-glutamate + NADH + 2 H+ (EC 1.2.1.88; RXN-14116)
   enzyme: L-glutamate gamma-semialdehyde dehydrogenase, encoded by Zm00039ab139570, Zm00039ab295410, Zm00039ab299910, Zm00039ab355030, Zm00039ab375620

Genes (7): Zm00039ab023310, Zm00039ab399690, Zm00039ab139570, Zm00039ab295410, Zm00039ab299910, Zm00039ab355030, Zm00039ab375620
